Alpha-ribazole biosynthesis in Chitinophaga flava

Class: Nucleoside biosynthesis. Proteins placed by automatic annotation (unreviewed entries).

Sub-pathway: alpha-ribazole from 5,6-dimethylbenzimidazole
Step 1 of 2: nicotinate-nucleotide--dimethylbenzimidazole phosphoribosyltransferase (EC 2.4.2.21). Genes: cobT (DF182_15160, A0A365Y6A7)
  5,6-dimethylbenzimidazole + nicotinate beta-D-ribonucleotide = alpha-ribazole 5'-phosphate + nicotinate + H(+) [RHEA:11196]
